# Protein modification > phosphorylation > TKL protein kinase superfamily > protein kinase (Crinkly-like)

Organism: Selaginella moellendorffii
Source: MapMan bin assignment (PLAZA 5.0)

Genes assigned to this bin (1):
- SMO244G0095

Identifier: 18.4.1.26
Parent bin: Protein modification > phosphorylation > TKL protein kinase superfamily
